Organism: Chlamydomonas reinhardtii
Source: MapMan bin assignment (PLAZA 5.0)

Genes assigned to this bin (1):
- CHLRE_12g513150v5 (uncharacterized protein)

MapMan bin: Chromatin organisation > chromatin structure > structure modulation > regulatory factor (DEK)
Identifier: 12.1.4.1
Parent bin: Chromatin organisation > chromatin structure > structure modulation
